One subsystem of EMBL GEMs Flavobacterium sinopsychrotolerans CGMCC 1 8704, a genome-scale metabolic model of Flavobacterium sinopsychrotolerans CGMCC 1 8704: 10 reactions and 8 genes.
The model file names no subsystems; reactions are grouped by the subsystem or pathway that their identifiers have in BiGG, VMH, KEGG or MetaCyc, so a group may be only a fragment of its pathway.

1. Sedoheptulose 1,7-bisphosphate D-glyceraldehyde-3-phosphate-lyase, EC 4.1.2.13
   Sedoheptulose 1,7-bisphosphate <-> Dihydroxyacetone phosphate + D-Erythrose 4-phosphate  (cytosol)
   Genes: WP_091173145.1

2. Transaldolase, EC 2.2.1.2
   Glyceraldehyde 3-phosphate + Sedoheptulose 7-phosphate <-> D-Erythrose 4-phosphate + D-Fructose 6-phosphate  (cytosol)
   Genes: WP_073353076.1

3. Transketolase, EC 2.2.1.1
   D-Erythrose 4-phosphate + D-Xylulose 5-phosphate <-> D-Fructose 6-phosphate + Glyceraldehyde 3-phosphate  (cytosol)
   Genes: WP_091171249.1 and WP_091171253.1

4. Transketolase, EC 2.2.1.1
   Alpha-D-Ribose 5-phosphate + D-Xylulose 5-phosphate <-> Glyceraldehyde 3-phosphate + Sedoheptulose 7-phosphate  (cytosol)
   Genes: WP_091171249.1 and WP_091171253.1

5. Beta-D-Glucose-6-phosphate NADP+ 1-oxoreductase, EC 1.1.1.49
   NADP+ + Beta D glucose 6 phosphate -> 6-phospho-D-glucono-1,5-lactone + H+ + NADPH  (cytosol)

6. 6-phosphogluconolactonase, EC 3.1.1.31
   6-phospho-D-glucono-1,5-lactone + H2O -> 6-Phospho-D-gluconate + H+  (cytosol)
   Genes: WP_091171964.1

7. 6-phosphogluconate dehydratase, EC 4.2.1.12
   6-Phospho-D-gluconate -> 2-Dehydro-3-deoxy-D-gluconate 6-phosphate + H2O  (cytosol)

8. 2-dehydro-3-deoxy-phosphogluconate aldolase, EC 4.1.2.55
   2-Dehydro-3-deoxy-D-gluconate 6-phosphate -> Glyceraldehyde 3-phosphate + Pyruvate  (cytosol)
   Genes: WP_091165103.1

9. Ribose-5-phosphate isomerase, EC 5.3.1.6
   Alpha-D-Ribose 5-phosphate <-> D-Ribulose 5-phosphate  (cytosol)
   Genes: WP_091166466.1

10. Ribulose 5-phosphate 3-epimerase, EC 5.1.3.1
   D-Ribulose 5-phosphate <-> D-Xylulose 5-phosphate  (cytosol)
   Genes: WP_091166515.1

Subsystem: Pentose phosphate pathway